A KEGG organism pathway
Organism: Citrifermentans bemidjiense (Prokaryotes > Bacteria > Thermodesulfobacteriota > Citrifermentans)
Genes are placed on KEGG's reference pathway by orthology. The organism may not use every step.

[Reactions]
  L-Formylkynurenine => L-Kynurenine. L-Formylkynurenine + H2O <=> Formate + L-Kynurenine (R01959, EC 3.5.1.9). Catalysed by arylformamidase: Gbem_3555.
  Formylanthranilate => Anthranilate. Formylanthranilate + H2O <=> Formate + Anthranilate (R00988, EC 3.5.1.9). Catalysed by arylformamidase: Gbem_3555.
  2-Oxoadipate => Glutaryl-CoA. 2-Oxoadipate + CoA + NAD+ <=> Glutaryl-CoA + CO2 + NADH + H+ (R01933, EC 1.2.1.-). Catalysed by dihydrolipoyl dehydrogenase: lpdA-1 (Gbem_0706); 2-oxoglutarate dehydrogenase E2 component (dihydrolipoamide succinyltransferase): sucB (Gbem_0705).
  Acetoacetyl-CoA => Acetyl-CoA. 2 Acetyl-CoA <=> CoA + Acetoacetyl-CoA (R00238, EC 2.3.1.9). Catalysed by acetyl-CoA C-acetyltransferase: bamN (Gbem_1460), Gbem_2835, Gbem_3574.
  5-Hydroxy-N-formylkynurenine => 5-Hydroxykynurenine. 5-Hydroxy-N-formylkynurenine + H2O <=> 5-Hydroxykynurenine + Formate (R04911, EC 3.5.1.9). Catalysed by arylformamidase: Gbem_3555.

The pathway described above: Tryptophan metabolism - Citrifermentans bemidjiense
KEGG pathway gbm00380
Class: Metabolism > Amino acid metabolism
